MapMan bin: Coenzyme metabolism > FMN/FAD biosynthesis > FAD synthetase (RibF)
Species: Vanilla planifolia
Database: MapMan bin assignment (PLAZA 5.0)
Identifier: 7.10.11
Parent bin: Coenzyme metabolism > FMN/FAD biosynthesis

Genes assigned to this bin (1):
- HPP92_017784
